Phosphatidylethanolamine biosynthesis in Cysteiniphilum litorale

Class: Phospholipid metabolism. Proteins placed by automatic annotation (unreviewed entries).

Sub-pathway: phosphatidylethanolamine from CDP-diacylglycerol
Step 2 of 2: phosphatidylserine decarboxylase (EC 4.1.1.65). Genes: psd (GCM10010995_00280, A0A8J2Z1I7)
  a 1,2-diacyl-sn-glycero-3-phospho-L-serine + H(+) = a 1,2-diacyl-sn-glycero-3-phosphoethanolamine + CO2 [RHEA:20828]
